A KEGG organism pathway
Organism: Flavobacterium crocinum (Prokaryotes > Bacteria > Bacteroidota > Flavobacterium)
Derived from the reference map by orthology, which does not show that the pathway is active here.

## Genes
- HYN56_03595: 5-formyltetrahydrofolate cyclo-ligase [K01934; EC 6.3.3.2]
- HYN56_07615: diacylglycerol kinase [K00287; EC 1.5.1.3]
- glyA (HYN56_15000): serine hydroxymethyltransferase [K00600; EC 2.1.2.1]
- HYN56_07630: thymidylate synthase [K00560; EC 2.1.1.45]
- HYN56_07815: 5-methyltetrahydrofolate--homocysteine methyltransferase [K00548; EC 2.1.1.13]
- HYN56_07825: methionine synthase [K00548; EC 2.1.1.13]

Name of this pathway: Folate transport and metabolism - Flavobacterium crocinum
KEGG pathway fcr04981
Class: Organismal Systems > Digestive system
